Clusters of the STRING functional association network
Organism: Oryza glaberrima
Each line gives the genes, then the name.

I1NWP7_ORYGL, I1PBH1_ORYGL, I1PCG7_ORYGL, I1PIM4_ORYGL, I1QFJ1_ORYGL -> Myrcene synthase activity, and Sesquiterpene metabolic process
I1PBH4_ORYGL, I1PK91_ORYGL, I1Q2Z3_ORYGL, I1QG02_ORYGL, I1QMA9_ORYGL -> Terpene cyclases, class 1, plant
I1PXU4_ORYGL, I1PYY2_ORYGL, I1QAE4_ORYGL, I1QG04_ORYGL, I1R696_ORYGL -> Mixed, incl. Protein of unknown function DUF2921, and Terpene cyclases, class 1, plant
I1NST5_ORYGL, I1NY31_ORYGL, I1P3V1_ORYGL, I1PC18_ORYGL, I1PFY7_ORYGL, I1PHR2_ORYGL, I1PWN2_ORYGL -> Mixed, incl. Regulation of meristem structural organization, and Pollen receptor-like kinase 1-6/SFR4-like
I1NW09_ORYGL, I1PBA2_ORYGL, I1PLD6_ORYGL, I1QG00_ORYGL, I1QJ94_ORYGL, I1R172_ORYGL -> Mixed, incl. Terpene cyclases, class 1, plant, and Response to zinc ion
I1NM93_ORYGL, I1NQG6_ORYGL, I1NS77_ORYGL, I1P5S6_ORYGL, I1P5T9_ORYGL, I1P9I3_ORYGL, I1PAK7_ORYGL, I1PB90_ORYGL, I1PEW9_ORYGL, I1PFP0_ORYGL, I1PN75_ORYGL, I1PPF5_ORYGL, I1PX13_ORYGL, I1PXH4_ORYGL, I1Q345_ORYGL, I1Q8K3_ORYGL, I1QBH0_ORYGL, I1QFQ2_ORYGL, I1QIS5_ORYGL, I1QIX6_ORYGL, I1QKD7_ORYGL, I1QL23_ORYGL, I1QL24_ORYGL, I1QLV3_ORYGL, I1QQ52_ORYGL, I1QXE2_ORYGL, I1R082_ORYGL, I1R3R3_ORYGL -> Mixed, incl. Rhamnogalacturonate lyase, and Ion transport protein
I1NM93_ORYGL, I1NQG6_ORYGL, I1P5S6_ORYGL, I1P5T9_ORYGL, I1P9I3_ORYGL, I1PAK7_ORYGL, I1PB90_ORYGL, I1PEW9_ORYGL, I1PN75_ORYGL, I1PPF5_ORYGL, I1PXH4_ORYGL, I1Q345_ORYGL, I1QBH0_ORYGL, I1QFQ2_ORYGL, I1QIS5_ORYGL, I1QIX6_ORYGL, I1QKD7_ORYGL, I1QL23_ORYGL, I1QL24_ORYGL, I1QLV3_ORYGL, I1QQ52_ORYGL, I1R082_ORYGL -> Mostly uncharacterized, incl. BRO1 domain, and Rhamnogalacturonate lyase
I1NM93_ORYGL, I1NQG6_ORYGL, I1P5S6_ORYGL, I1P5T9_ORYGL, I1PAK7_ORYGL, I1PB90_ORYGL, I1PEW9_ORYGL, I1PN75_ORYGL, I1PPF5_ORYGL, I1QFQ2_ORYGL, I1QIS5_ORYGL, I1QIX6_ORYGL, I1QKD7_ORYGL, I1QL23_ORYGL, I1QLV3_ORYGL -> Mixed, incl. BRO1 domain, and Tim23-like
I1NM93_ORYGL, I1NQG6_ORYGL, I1P5T9_ORYGL, I1PEW9_ORYGL, I1PN75_ORYGL -> Mixed, incl. BRO1 domain, and Tim23-like
I1PB90_ORYGL, I1PPF5_ORYGL, I1QFQ2_ORYGL, I1QIS5_ORYGL, I1QIX6_ORYGL, I1QKD7_ORYGL, I1QL23_ORYGL -> Mixed, incl. Maltose transport, and TMPIT-like protein
I1P9I3_ORYGL, I1PXH4_ORYGL, I1Q345_ORYGL, I1QBH0_ORYGL, I1QL24_ORYGL, I1QQ52_ORYGL, I1R082_ORYGL -> Mixed, incl. Rhamnogalacturonate lyase, and PLAC8 family
I1NKI8_ORYGL, I1NL57_ORYGL, I1NP96_ORYGL, I1NWB8_ORYGL, I1P057_ORYGL, I1P0H7_ORYGL, I1P0Y2_ORYGL, I1P1U7_ORYGL, I1P2G2_ORYGL, I1P391_ORYGL, I1P3M1_ORYGL, I1P4R5_ORYGL, I1P5E1_ORYGL, I1P844_ORYGL, I1PAD5_ORYGL, I1PBP9_ORYGL, I1PKY5_ORYGL, I1PL12_ORYGL, I1PL44_ORYGL, I1PM12_ORYGL, I1PRI5_ORYGL, I1PRZ7_ORYGL, I1PSA5_ORYGL, I1PSU2_ORYGL, I1PXJ7_ORYGL, I1PYH6_ORYGL, I1Q2F3_ORYGL, I1Q2F4_ORYGL, I1Q726_ORYGL, I1QCN0_ORYGL, I1QDH4_ORYGL, I1QEK0_ORYGL, I1QFY6_ORYGL, I1QGZ8_ORYGL, I1QH98_ORYGL, I1QHP9_ORYGL, I1QJ99_ORYGL, I1QNE7_ORYGL, I1QQ13_ORYGL, I1QV85_ORYGL, I1QZV3_ORYGL, I1QZY5_ORYGL, I1QZY6_ORYGL, I1QZY7_ORYGL, I1QZY8_ORYGL, I1R440_ORYGL, I1R5J7_ORYGL, I1R697_ORYGL, I1R931_ORYGL -> Mostly uncharacterized, incl. Dehydrin, and Protein LITTLE ZIPPER
I1NKI8_ORYGL, I1NL57_ORYGL, I1NP96_ORYGL, I1NWB8_ORYGL, I1P057_ORYGL, I1P0H7_ORYGL, I1P0Y2_ORYGL, I1P1U7_ORYGL, I1P2G2_ORYGL, I1P391_ORYGL, I1P3M1_ORYGL, I1P4R5_ORYGL, I1P5E1_ORYGL, I1P844_ORYGL, I1PAD5_ORYGL, I1PBP9_ORYGL, I1PL12_ORYGL, I1PL44_ORYGL, I1PM12_ORYGL, I1PRI5_ORYGL, I1PRZ7_ORYGL, I1PSA5_ORYGL, I1PSU2_ORYGL, I1PYH6_ORYGL, I1Q2F3_ORYGL, I1Q2F4_ORYGL, I1Q726_ORYGL, I1QDH4_ORYGL, I1QEK0_ORYGL, I1QFY6_ORYGL, I1QGZ8_ORYGL, I1QH98_ORYGL, I1QNE7_ORYGL, I1QQ13_ORYGL, I1QV85_ORYGL, I1QZV3_ORYGL, I1QZY5_ORYGL, I1QZY7_ORYGL, I1R440_ORYGL, I1R5J7_ORYGL, I1R697_ORYGL, I1R931_ORYGL -> Mostly uncharacterized, incl. Protein LITTLE ZIPPER, and Pla a 1-like
I1NL57_ORYGL, I1NP96_ORYGL, I1P057_ORYGL, I1P0H7_ORYGL, I1P0Y2_ORYGL, I1P1U7_ORYGL, I1P3M1_ORYGL, I1P4R5_ORYGL, I1P5E1_ORYGL, I1P844_ORYGL, I1PBP9_ORYGL, I1PL12_ORYGL, I1PL44_ORYGL, I1PM12_ORYGL, I1PRZ7_ORYGL, I1PSU2_ORYGL, I1PYH6_ORYGL, I1Q2F3_ORYGL, I1Q2F4_ORYGL, I1Q726_ORYGL, I1QDH4_ORYGL, I1QGZ8_ORYGL, I1QNE7_ORYGL, I1QQ13_ORYGL, I1QV85_ORYGL, I1QZY5_ORYGL, I1QZY7_ORYGL, I1R440_ORYGL, I1R5J7_ORYGL, I1R697_ORYGL, I1R931_ORYGL -> Mostly uncharacterized, incl. Protein LITTLE ZIPPER, and Dehydrin
I1NL57_ORYGL, I1NP96_ORYGL, I1P057_ORYGL, I1P0H7_ORYGL, I1P3M1_ORYGL, I1P4R5_ORYGL, I1P844_ORYGL, I1PBP9_ORYGL, I1PL12_ORYGL, I1PL44_ORYGL, I1PM12_ORYGL, I1PRZ7_ORYGL, I1PYH6_ORYGL, I1Q2F4_ORYGL, I1QGZ8_ORYGL, I1QV85_ORYGL, I1QZY5_ORYGL, I1R440_ORYGL, I1R931_ORYGL -> Mostly uncharacterized, incl. Protein LITTLE ZIPPER, and Regulation of phragmoplast microtubule organization
I1NP96_ORYGL, I1P057_ORYGL, I1P3M1_ORYGL, I1P4R5_ORYGL, I1P844_ORYGL, I1PBP9_ORYGL -> Mostly uncharacterized, incl. Regulation of phragmoplast microtubule organization
I1P0H7_ORYGL, I1PL44_ORYGL, I1PM12_ORYGL, I1PYH6_ORYGL, I1QV85_ORYGL, I1R440_ORYGL -> Mixed, incl. Petal formation-expressed, and Protein LITTLE ZIPPER
I1P0Y2_ORYGL, I1P1U7_ORYGL, I1PSU2_ORYGL, I1Q726_ORYGL, I1QDH4_ORYGL, I1QNE7_ORYGL, I1QQ13_ORYGL, I1QZY7_ORYGL, I1R5J7_ORYGL, I1R697_ORYGL -> Mixed, incl. Dehydrin, and Protein LITTLE ZIPPER
I1P1U7_ORYGL, I1QDH4_ORYGL, I1QZY7_ORYGL, I1R5J7_ORYGL, I1R697_ORYGL -> Mixed, incl. Dehydrin, and Casparian strip membrane protein domain
I1NSR7_ORYGL, I1PB26_ORYGL, I1PPX5_ORYGL, I1PQB4_ORYGL, I1PU95_ORYGL, I1QJ38_ORYGL -> Mixed, incl. Leucine rich repeat 4, and Malectin domain
I1NKI8_ORYGL, I1NWB8_ORYGL, I1P2G2_ORYGL, I1P391_ORYGL, I1PRI5_ORYGL, I1QH98_ORYGL -> Mixed, incl. Pla a 1-like, and Oxygen-evolving enhancer protein 3
I1NLD1_ORYGL, I1NRD7_ORYGL, I1NS08_ORYGL, I1NSF9_ORYGL, I1NUX1_ORYGL, I1PB84_ORYGL, I1PCB0_ORYGL, I1PCZ5_ORYGL, I1PGR1_ORYGL, I1PIS7_ORYGL, I1PKF4_ORYGL, I1PUM0_ORYGL, I1PX50_ORYGL, I1Q349_ORYGL, I1Q8P3_ORYGL, I1QAD1_ORYGL, I1QAK0_ORYGL, I1QFG7_ORYGL, I1QIL9_ORYGL, I1QIM0_ORYGL, I1QIM3_ORYGL, I1QQK6_ORYGL, I1QSL6_ORYGL -> Mixed, incl. Protein of unknown function DUF1262, and LURP-one-related
I1NLD1_ORYGL, I1NRD7_ORYGL, I1NS08_ORYGL, I1NSF9_ORYGL, I1PCB0_ORYGL, I1PCZ5_ORYGL, I1PKF4_ORYGL, I1PUM0_ORYGL, I1PX50_ORYGL, I1Q349_ORYGL, I1Q8P3_ORYGL, I1QAK0_ORYGL, I1QIL9_ORYGL, I1QIM3_ORYGL, I1QSL6_ORYGL -> Mixed, incl. Protein of unknown function DUF1262, and LURP-one-related
I1PCZ5_ORYGL, I1PX50_ORYGL, I1Q349_ORYGL, I1Q8P3_ORYGL, I1QIL9_ORYGL -> Mixed, incl. Protein of unknown function DUF1262, and Cotton fibre expressed protein
I1NS08_ORYGL, I1NSF9_ORYGL, I1PKF4_ORYGL, I1PUM0_ORYGL, I1QIM3_ORYGL, I1QSL6_ORYGL -> Mixed, incl. Protein of unknown function DUF1262, and Non-specific lipid-transfer protein-like
I1NUX1_ORYGL, I1PB84_ORYGL, I1QAD1_ORYGL, I1QFG7_ORYGL, I1QIM0_ORYGL, I1QQK6_ORYGL -> Mixed, incl. Protein of unknown function DUF1262, and LURP-one-related
I1P8T1_ORYGL, I1PDC1_ORYGL, I1PEY3_ORYGL, I1PJK4_ORYGL, I1Q6G3_ORYGL, I1Q886_ORYGL, I1QIL4_ORYGL, I1QN91_ORYGL, I1QT38_ORYGL, I1R861_ORYGL -> Mixed, incl. Domain in histone families 1 and 5, and VQ motif-containing protein 8/17/18/20/21/25
I1P8T1_ORYGL, I1PEY3_ORYGL, I1Q6G3_ORYGL, I1Q886_ORYGL, I1QT38_ORYGL -> Mixed, incl. Domain in histone families 1 and 5, and VQ motif-containing protein 8/17/18/20/21/25
I1NLX7_ORYGL, I1NTC5_ORYGL, I1P8V5_ORYGL, I1PBL9_ORYGL, I1PHG1_ORYGL, I1QQT7_ORYGL -> Mixed, incl. S-adenosyl-L-methionine transport, and Non-specific lipid-transfer protein-like
I1NQM4_ORYGL, I1NZ49_ORYGL, I1P055_ORYGL, I1PK98_ORYGL, I1PUG5_ORYGL, I1Q2P0_ORYGL, I1QGB4_ORYGL, I1QIW3_ORYGL, I1QPR4_ORYGL, I1QYU8_ORYGL, I1R6H8_ORYGL -> Mixed, incl. Transcription factor FAMA/SPEECHLESS/MUTE, and Terpene synthase family, metal binding domain
I1NQM4_ORYGL, I1P055_ORYGL, I1PUG5_ORYGL, I1QIW3_ORYGL, I1QPR4_ORYGL -> Mixed, incl. EG45-like domain containing protein, plant, and Protein of unknown function DUF2921
I1NXD4_ORYGL, I1QBP1_ORYGL, I1QIT7_ORYGL, I1QLW0_ORYGL, I1QY41_ORYGL -> pH reduction, and Leucine rich repeat
I1NTX5_ORYGL, I1PKX3_ORYGL, I1PSI5_ORYGL, I1PZQ6_ORYGL, I1Q1J7_ORYGL -> Mixed, incl. Ferritin-like domain, and Extradiol aromatic ring-opening dioxygenase, DODA-type
F1BL93_ORYGL, I1Q3N0_ORYGL, I1Q510_ORYGL, I1QBX7_ORYGL, I1QNJ2_ORYGL, I1QY02_ORYGL -> Mixed, incl. Negative regulation of hormone metabolic process, and Regulation of seed germination
I1NVL6_ORYGL, I1PJR6_ORYGL, I1Q3Z3_ORYGL, I1QEF9_ORYGL, I1QR81_ORYGL -> Mixed, incl. Regulation of protein targeting, and Chalcone isomerase
I1NJH0_ORYGL, I1NK69_ORYGL, I1NLW4_ORYGL, I1NP95_ORYGL, I1NRT5_ORYGL, I1NTJ2_ORYGL, I1NUC5_ORYGL, I1NUR4_ORYGL, I1NWC7_ORYGL, I1NWX8_ORYGL, I1NWY2_ORYGL, I1NZK6_ORYGL, I1P0X1_ORYGL, I1P374_ORYGL, I1P639_ORYGL, I1P6D4_ORYGL, I1P6S3_ORYGL, I1P6X6_ORYGL, I1P767_ORYGL, I1P7S5_ORYGL, I1P9S5_ORYGL, I1PD82_ORYGL, I1PHD9_ORYGL, I1PHH3_ORYGL, I1PIS6_ORYGL, I1PJ67_ORYGL, I1PKN0_ORYGL, I1PKZ6_ORYGL, I1PP14_ORYGL, I1PQ46_ORYGL, I1PR83_ORYGL, I1PRM3_ORYGL, I1PRN0_ORYGL, I1PSS2_ORYGL, I1PUK5_ORYGL, I1PX94_ORYGL, I1PXX8_ORYGL, I1PYL3_ORYGL, I1PYT2_ORYGL, I1PZF0_ORYGL, I1Q0K3_ORYGL, I1QA49_ORYGL, I1QDG8_ORYGL, I1QIH8_ORYGL, I1QJU8_ORYGL, I1QN93_ORYGL, I1QRF0_ORYGL, I1QYA6_ORYGL, I1R0C3_ORYGL, I1R145_ORYGL, I1R2K9_ORYGL, I1R3F8_ORYGL, I1R3I8_ORYGL -> Mostly uncharacterized, incl. Protein of unknown function DUF3339, and Putative nucleotide-diphospho-sugar transferase At1g28695/At4g15970-like
I1NJH0_ORYGL, I1NK69_ORYGL, I1NLW4_ORYGL, I1NRT5_ORYGL, I1NTJ2_ORYGL, I1NWY2_ORYGL, I1NZK6_ORYGL, I1P374_ORYGL, I1P6D4_ORYGL, I1P6S3_ORYGL, I1P6X6_ORYGL, I1P767_ORYGL, I1PD82_ORYGL, I1PHH3_ORYGL, I1PIS6_ORYGL, I1PJ67_ORYGL, I1PKN0_ORYGL, I1PP14_ORYGL, I1PQ46_ORYGL, I1PR83_ORYGL, I1PRM3_ORYGL, I1PRN0_ORYGL, I1PSS2_ORYGL, I1PX94_ORYGL, I1PXX8_ORYGL, I1PYL3_ORYGL, I1PYT2_ORYGL, I1PZF0_ORYGL, I1Q0K3_ORYGL, I1QA49_ORYGL, I1QDG8_ORYGL, I1QIH8_ORYGL, I1QJU8_ORYGL, I1QN93_ORYGL, I1QYA6_ORYGL, I1R0C3_ORYGL, I1R145_ORYGL, I1R2K9_ORYGL, I1R3F8_ORYGL, I1R3I8_ORYGL -> Mixed, incl. Protein of unknown function DUF3339, and Toll/interleukin-1 receptor homology (TIR) domain superfamily
I1NJH0_ORYGL, I1NK69_ORYGL, I1NLW4_ORYGL, I1P374_ORYGL, I1PHH3_ORYGL, I1PIS6_ORYGL, I1PP14_ORYGL, I1PR83_ORYGL, I1PRM3_ORYGL, I1PRN0_ORYGL, I1PX94_ORYGL, I1PYL3_ORYGL, I1PYT2_ORYGL, I1PZF0_ORYGL, I1Q0K3_ORYGL, I1QA49_ORYGL, I1QDG8_ORYGL, I1QJU8_ORYGL, I1QN93_ORYGL, I1QYA6_ORYGL, I1R145_ORYGL, I1R3F8_ORYGL -> Mostly uncharacterized, incl. Toll/interleukin-1 receptor homology (TIR) domain superfamily, and Protein of unknown function DUF3339
I1NJH0_ORYGL, I1NK69_ORYGL, I1NLW4_ORYGL, I1P374_ORYGL, I1PP14_ORYGL, I1PR83_ORYGL, I1PRM3_ORYGL, I1PRN0_ORYGL, I1PYL3_ORYGL, I1PZF0_ORYGL, I1QA49_ORYGL, I1QDG8_ORYGL, I1QJU8_ORYGL, I1QYA6_ORYGL, I1R3F8_ORYGL -> Mixed, incl. Protein of unknown function DUF3339, and Wound-induced protein WI12
I1NJH0_ORYGL, I1NLW4_ORYGL, I1PP14_ORYGL, I1PR83_ORYGL, I1PRN0_ORYGL, I1PYL3_ORYGL, I1QA49_ORYGL, I1QDG8_ORYGL, I1QJU8_ORYGL, I1QYA6_ORYGL -> Mixed, incl. Wound-induced protein WI12, and Toll/interleukin-1 receptor homology (TIR) domain superfamily
